Organism: Pseudaestuariivita atlantica. Proteins placed by automatic annotation (unreviewed entries).

Member: phosphatidylglycerol--prolipoprotein diacylglyceryl transferase (EC 2.5.1.145). Genes: lgt (ATO11_06240, A0A0L1JTK3)
  L-cysteinyl-[prolipoprotein] + a 1,2-diacyl-sn-glycero-3-phospho-(1'-sn-glycerol) = an S-1,2-diacyl-sn-glyceryl-L-cysteinyl-[prolipoprotein] + sn-glycerol 1-phosphate + H(+) [RHEA:56712]

Pathway: lipoprotein biosynthesis (diacylglyceryl transfer) (protein modification) in Pseudaestuariivita atlantica.
